Organism: Pannonibacter tanglangensis. Proteins placed by automatic annotation (unreviewed entries).

Sub-pathway: D-alanine from L-alanine
Step 1 of 1: alanine racemase (EC 5.1.1.1). Genes: alr (GWI72_05490, A0A7X5F1D3)
  L-alanine = D-alanine [RHEA:20249]

Pathway: D-alanine biosynthesis (amino-acid biosynthesis) in Pannonibacter tanglangensis.
